Propanoate degradation in Ralstonia insidiosa

Class: Organic acid metabolism. Proteins placed by automatic annotation (unreviewed entries).

Member: aconitate hydratase (EC 4.2.1.3); 2-methylcitrate dehydratase (EC 4.2.1.79). Genes: A9Y76_05375 (A0A191ZUV9)
  citrate = D-threo-isocitrate [RHEA:10336]
  (2S,3S)-2-methylcitrate = 2-methyl-cis-aconitate + H2O [RHEA:17725]
Member: aconitate hydratase (EC 4.2.1.3); 2-methylisocitrate dehydratase (EC 4.2.1.99). Genes: A9Y76_07290 (A0A191ZW23)
  citrate = D-threo-isocitrate [RHEA:10336]
  (2S,3R)-3-hydroxybutane-1,2,3-tricarboxylate = 2-methyl-cis-aconitate + H2O [RHEA:17941]
Member: methylisocitrate lyase (EC 4.1.3.30). Genes: prpB (A9Y76_25535, A0A192A612)
  (2S,3R)-3-hydroxybutane-1,2,3-tricarboxylate = pyruvate + succinate [RHEA:16809]
